GMP biosynthesis in Paenibacillus prosopidis

Class: Purine metabolism. Proteins placed by automatic annotation (unreviewed entries).

Sub-pathway: GMP from XMP (L-Gln route)
Step 1 of 1: GMP synthase (glutamine-hydrolyzing) (EC 6.3.5.2). Genes: guaA (DFP97_101202, A0A368W8G4)
  XMP + L-glutamine + ATP + H2O = GMP + L-glutamate + AMP + diphosphate + 2 H(+) [RHEA:11680]
